A KEGG organism pathway
Organism: Vibrio nigripulchritudo (Prokaryotes > Bacteria > other Gammaproteobacteria > Vibrio)
The steps and any description are KEGG's general ones. This genome's genes are matched to them by orthology.

[Genes]
  rpoB (VIBNI_A3326): DNA-directed RNA polymerase subunit beta [K03043; EC 2.7.7.6]
  rpoC (VIBNI_A3325): DNA-directed RNA polymerase subunit beta' [K03046; EC 2.7.7.6]
  rpoA (VIBNI_A3153): DNA-directed RNA polymerase subunit alpha [K03040; EC 2.7.7.6]
  rpoZ (VIBNI_A3711): DNA-directed RNA polymerase subunit omega [K03060; EC 2.7.7.6]

The pathway described above: RNA polymerase - Vibrio nigripulchritudo
KEGG pathway vni03020
Class: Genetic Information Processing > Transcription
